Vibrio_splendidus_S51_bc46_testmultiplegenomes (TheMEMOLab/SalmonMicrobialGenomeAtlas_SMGA): genome-scale metabolic model of Vibrio splendidus
File Vibrio_splendidus_S51_bc46_testmultiplegenomes.mat in the GitHub repository TheMEMOLab/SalmonMicrobialGenomeAtlas_SMGA.

The model has 1430 reactions, 1219 metabolites and 1111 genes. Metabolites by compartment: cytosol 1092, extracellular space 127.
The model file names no subsystems; reactions are grouped by the subsystem or pathway that their identifiers have in BiGG, VMH, KEGG or MetaCyc, so a group may be only a fragment of its pathway.

Subsystems (reactions, genes):
- Reactions with no subsystem: 317, 260
- Transport: 159, 242
- Exchange/demand reaction: 123, 0
- Purine metabolism: 87, 81
- Pyrimidine metabolism: 64, 39
- Fatty acid biosynthesis: 35, 26
- Glycine, serine and threonine metabolism: 30, 42
- Arginine and proline metabolism: 26, 37
- Porphyrin and chlorophyll metabolism: 25, 23
- Alanine, aspartate and glutamate metabolism: 23, 34
- Glycolysis / Gluconeogenesis: 21, 33
- Cysteine and methionine metabolism: 20, 20
- Phenylalanine, tyrosine and tryptophan biosynthesis: 20, 18
- Lipopolysaccharide biosynthesis: 20, 20
- Ubiquinone and other terpenoid-quinone biosynthesis: 18, 21
- Pentose phosphate pathway: 16, 21
- Histidine metabolism: 15, 17
- Nicotinate and nicotinamide metabolism: 14, 21
- Folate biosynthesis: 14, 16
- Fatty acid elongation: 14, 7
- Pantothenate and CoA biosynthesis: 13, 10
- Pyruvate metabolism: 13, 16
- Glyoxylate and dicarboxylate metabolism: 12, 18
- Fatty Acid Degradation: 12, 8
- Galactose metabolism: 12, 14
- Lysine biosynthesis: 12, 8
- Terpenoid backbone biosynthesis: 12, 9
- Citrate cycle (TCA cycle): 11, 10
- Valine, leucine and isoleucine biosynthesis: 11, 11
- Amino sugar and nucleotide sugar metabolism: 10, 12
- Vitamin B6 metabolism: 10, 8
- Pentose and glucuronate interconversions: 10, 13
- Propanoate metabolism: 10, 13
- Thiamine metabolism: 10, 9
- Riboflavin metabolism: 9, 10
- One carbon pool by folate: 9, 9
- Phenylalanine metabolism: 8, 15
- biotin biosynthesis I: 8, 13
- Exchange and demand reactions: 7, 0
- Nitrogen metabolism: 7, 9
- Starch and sucrose metabolism: 7, 8
- Valine, leucine and isoleucine degradation: 7, 7
- Peptidoglycan biosynthesis: 7, 5
- Glutathione metabolism: 6, 13
- Methane metabolism: 6, 6
- Fructose and mannose metabolism: 6, 6
- Biotin metabolism: 6, 5
- superpathway of chorismate metabolism: 5, 5
- Glycerophospholipid metabolism: 5, 4
- Streptomycin biosynthesis: 5, 1
- molybdenum cofactor biosynthesis: 5, 7
- Taurine and hypotaurine metabolism: 3, 5
- D-Glutamine and D-glutamate metabolism: 3, 3
- Lysine degradation: 3, 4
- Glycerolipid metabolism: 3, 8
- Sulfur metabolism: 3, 6
- Carbon fixation in photosynthetic organisms: 3, 4
- Tyrosine metabolism: 3, 4
- adenosylcobalamin biosynthesis II (aerobic): 3, 2
- D-Alanine metabolism: 2, 2
- Carbon fixation pathways in prokaryotes: 2, 5
- Tryptophan metabolism: 2, 1
- Phosphonate and phosphinate metabolism: 2, 2
- beta-Alanine metabolism: 2, 5
- Inositol phosphate metabolism: 2, 1
- Butanoate metabolism: 2, 6
- Benzoate degradation: 2, 3
- long-chain fatty acid activation: 2, 4
- Lipoic acid metabolism: 2, 1
- glycerol-3-phosphate to cytochrome bo oxidase electron transfer: 2, 1
- Lipid A-core biosynthesis (E. coli K-12): 2, 2
- aerobic respiration I (cytochrome c): 2, 13
- bis(guanylyl molybdenum cofactor) biosynthesis: 2, 1
- (aminomethyl)phosphonate degradation: 1, 2
- iron reduction and absorption: 1, 0
- pyruvate fermentation to acetate and lactate I: 1, 4
- superoxide radicals degradation: 1, 2
- pentose phosphate pathway (oxidative branch) I: 1, 1
- beta-alanine biosynthesis II: 1, 1
- glycerol degradation V: 1, 1
- superpathway of (Kdo)2-lipid A biosynthesis: 1, 1
- sedoheptulose bisphosphate bypass: 1, 1
- L-lysine biosynthesis I: 1, 1
- Aminobenzoate degradation: 1, 3
- Biosynthesis of siderophore group nonribosomal peptides: 1, 3
- Cyanoamino acid metabolism: 1, 2
- 2-deoxy-D-glucose 6-phosphate degradation: 1, 1
- rubber biosynthesis: 1, 1
- superpathway of purine nucleotides de novo biosynthesis II: 1, 1
- formaldehyde oxidation II (glutathione-dependent): 1, 1
- ophiobolin F biosynthesis: 1, 1
- glycerol degradation I: 1, 1
- S-adenosyl-L-methionine cycle I: 1, 1
- Ascorbate and aldarate metabolism: 1, 1
- 9-decynoate biosynthesis: 1, 4
- muropeptide degradation: 1, 1
- L-ascorbate degradation I (bacterial, anaerobic): 1, 2
- ATP biosynthesis: 1, 17
- superpathway of histidine, purine, and pyrimidine biosynthesis: 1, 1
- sporopollenin precursors biosynthesis: 1, 1
- Biosynthesis of unsaturated fatty acids: 1, 1
- superpathway of methylglyoxal degradation: 1, 1
- bis(tungstenpterin) cofactor biosynthesis: 1, 3
- superpathway of phospholipid biosynthesis I (bacteria): 1, 1
- heterolactic fermentation: 1, 2
- S-methyl-5'-thioadenosine degradation III: 1, 2
- base-degraded thiamine salvage: 1, 1
- thiamine diphosphate biosynthesis I (E. coli): 1, 2
- lipoate biosynthesis and incorporation III (Bacillus): 1, 1
- L-lysine degradation VII: 1, 0
- guanylyl molybdenum cofactor biosynthesis: 1, 1
- glycogen degradation I: 1, 1
- thiazole biosynthesis II (aerobic bacteria): 1, 1
- UDP-N-acetyl-beta-L-fucosamine biosynthesis: 1, 1
- biotin biosynthesis II: 1, 1
- thiazole biosynthesis I (facultative anaerobic bacteria): 1, 1
- methylerythritol phosphate pathway I: 1, 1
- methanogenesis from H2 and CO2: 1, 2
- prenylated FMNH2 biosynthesis: 1, 2

Biomass reaction GramNegativeBiomass auto biomass: 40.1102 ATP + 35.5403 H2O + 0.00280616 Thiamine diphosphate + 0.00280616 Riboflavin + 0.00280616 Nicotinamide adenine dinucleotide + 0.00280616 Fe2+ + 0.00280616 Iron (Fe3+) + 0.00280616 Nicotinamide adenine dinucleotide phosphate + 0.219088 L-Glutamate + 0.219088 L-Glutamine + 0.00280616 Reduced glutathione + 0.00280616 Coenzyme A + 0.0908319 UTP + 0.00280616 FMN + 0.00280616 Flavin adenine dinucleotide oxidized + 0.00280616 Pyridoxal 5'-phosphate + 0.127801 L-Methionine + 0.00280616 S-Adenosyl-L-methionine + 0.179456 L-Serine + 0.427934 L-Alanine + 0.00280616 Protoheme + 0.135407 GTP + 0.200831 L-Aspartate + 0.50987 Glycine + 0.00280616 UDP-N-acetyl-D-glucosamine + 0.285438 L-Lysine + 0.200831 L-Asparagine + 0.0841036 CTP + 0.00280616 Sulfate + 0.246697 L-Arginine + 0.0472019 L-Tryptophan + 0.154519 L-Phenylalanine + 0.120677 L-Tyrosine + 0.211073 L-Threonine + 0.0761465 L-Cysteine + 0.00280616 5,6,7,8-Tetrahydrofolate + 0.00280616 10-Formyltetrahydrofolate + 0.00280616 5-Methyltetrahydrofolate + 0.00280616 Biotin + 0.375389 L-Leucine + 0.0178801 DATP + 0.00280616 Putrescine + 0.0792636 L-Histidine + 0.352233 L-Valine + 0.184355 L-Proline + 0.00280616 Adenosylcobalamin + 0.0141631 DGTP + 0.0178801 DTTP + 0.241799 L-Isoleucine + 0.0141631 DCTP + 0.00280616 Siroheme + 0.00280616 Co2+ + 0.0250106 Undecaprenyl diphosphate + 0.00280616 Zinc + 0.00280616 Spermidine + 0.00280616 Potassium + 0.00280616 ACP + 0.00280616 Calcium + 0.00280616 Copper + 0.00280616 Manganese + 0.0311453 Phosphatidylethanolamine (dioctadecanoyl, n-C18:0) + 0.0311453 Phosphatidylglycerol (dioctadecanoyl, n-C18:0) + 0.00280616 Chloride + 0.00280616 Ubiquinone-8 + 0.00280616 Menaquinone 8 + 0.00280616 2-Demethylmenaquinone 8 + 0.0250106 Core oligosaccharide lipid A + 0.00280616 Magnesium + 0.0250106 PGP + 0.0311453 Cardiolipin (tetraoctadecanoyl, n-C18:0) + proteinsynth + dnarep + rnatrans => 40 H+ + 40 ADP + 39.9972 Phosphate + Biomass: total + 0.484605 Diphosphate + 0.00280616 5,6-Dimethylbenzimidazole + 0.00280616 Cobinamide + 0.00280616 Apoprotein + 0.0250106 PGPm1